Organism: Nocardioides albus. Proteins placed by automatic annotation (unreviewed entries).

Sub-pathway: cob(II)yrinate a,c-diamide from precorrin-2 (aerobic route)
Step 9 of 10: hydrogenobyrinic acid a,c-diamide synthase (glutamine-hydrolyzing) (EC 6.3.5.9). Genes: cobB (FHS12_003975, A0A7W5FA82)
  hydrogenobyrinate + 2 L-glutamine + 2 ATP + 2 H2O = hydrogenobyrinate a,c-diamide + 2 L-glutamate + 2 ADP + 2 phosphate + 2 H(+) [RHEA:12544]

Sub-pathway: adenosylcobalamin from cob(II)yrinate a,c-diamide
Step 2 of 7: corrinoid adenosyltransferase (EC 2.5.1.17). Genes: FHS12_001410 (A0A7W5A3A0)
  2 cob(II)alamin + reduced [electron-transfer flavoprotein] + 2 ATP = 2 adenosylcob(III)alamin + 2 triphosphate + oxidized [electron-transfer flavoprotein] + 3 H(+) [RHEA:28671]
  2 cob(II)yrinate a,c diamide + reduced [electron-transfer flavoprotein] + 2 ATP = 2 adenosylcob(III)yrinate a,c-diamide + 2 triphosphate + oxidized [electron-transfer flavoprotein] + 3 H(+) [RHEA:11528]
Step 5 of 7: adenosylcobinamide-phosphate guanylyltransferase (EC 2.7.7.62); adenosylcobinamide kinase (EC 2.7.1.156). Genes: FHS12_003954 (A0A7W5A772)
  adenosylcob(III)inamide phosphate + GTP + H(+) = adenosylcob(III)inamide-GDP + diphosphate [RHEA:22712]
  adenosylcob(III)inamide + GTP = adenosylcob(III)inamide phosphate + GDP + H(+) [RHEA:15765]
  adenosylcob(III)inamide + ATP = adenosylcob(III)inamide phosphate + ADP + H(+) [RHEA:15769]
Step 7 of 7: adenosylcobinamide-GDP ribazoletransferase (EC 2.7.8.26). Genes: cobS (FHS12_003955, A0A7W5A7I7)
  alpha-ribazole + adenosylcob(III)inamide-GDP = adenosylcob(III)alamin + GMP + H(+) [RHEA:16049]
  alpha-ribazole 5'-phosphate + adenosylcob(III)inamide-GDP = adenosylcob(III)alamin 5'-phosphate + GMP + H(+) [RHEA:23560]

Not placed at a step:
Other members. Genes: FHS12_001308 (A0A7W5A2A4), FHS12_001307 (A0A7W5A2B6), FHS12_001309 (A0A7W5A2P6), cobD (FHS12_003974, A0A7W5A7I8), FHS12_003967 (A0A7W5A7Q3), cobQ (FHS12_003966, A0A7W5A880), FHS12_003978 (A0A7W5FAC8)

Pathway: adenosylcobalamin biosynthesis (cofactor biosynthesis) in Nocardioides albus.
